Organism: Elaeis guineensis
Source: MapMan bin assignment (PLAZA 5.0)

Genes assigned to this bin (4):
p5.00_sc00263_p0013, p5.00_sc00491_p0001, p5.00_sc01139_p0001, p5.00_sc09119_p0001

MapMan bin: Cell cycle organisation > organellar DNA replication > DNA recombination > recombination mediator (RAD52)
Identifier: 13.5.7.2
Parent bin: Cell cycle organisation > organellar DNA replication > DNA recombination
